Protein modification > phosphorylation > protein aspartate phosphatase superfamily > FCP phosphatase families > subcluster D phosphatase
Tarenaya hassleriana, MapMan bin assignment (PLAZA 5.0)

Identifier: 18.4.26.1.2
Parent bin: Protein modification > phosphorylation > protein aspartate phosphatase superfamily > FCP phosphatase families

Genes assigned to this bin (5):
- THA.LOC104798443
- THA.LOC104812659
- THA.LOC104812883
- THA.LOC104820702
- THA.LOC104820703
